UDP-alpha-D-glucuronate biosynthesis in Terfezia boudieri ATCC MYA-4762

Class: Nucleotide-sugar biosynthesis. Proteins placed by automatic annotation (unreviewed entries).

Sub-pathway: UDP-alpha-D-glucuronate from UDP-alpha-D-glucose
Step 1 of 1: UDP-glucose 6-dehydrogenase (EC 1.1.1.22). Genes: L211DRAFT_862995 (A0A3N4LEY5)
  UDP-alpha-D-glucose + 2 NAD(+) + H2O = UDP-alpha-D-glucuronate + 2 NADH + 3 H(+) [RHEA:23596]
